GNPTAB
Organism: Homo sapiens
Evidence: text mining, prediction, high-throughput screens or automatic expansion of pathway diagrams; not curated as such by hand
Identifier: Q3T906
Protein name: N-acetylglucosamine-1-phosphotransferase subunits alpha/beta

Text-mined or predicted regulation:
1. Transcription factors without a cited paper, each regulates transcription of GNPTAB: CEBPA, FOS, FOXA1, MITF, SPI1, STAT1, TAL1, TFAP2C [PAZAR, DoRothEA confidence D]; CTCF [ENCODE-proximal, JASPAR, PAZAR, DoRothEA confidence C]

Intercellular roles and location: intracellular, transmembrane, transmembrane predicted